Nitrogen metabolism - Methanospirillum purgamenti
KEGG pathway mrtj00910
Organism: Methanospirillum purgamenti (Prokaryotes > Archaea > Methanobacteriota > Methanospirillum)
Derived from the reference map by orthology, which does not show that the pathway is active here.
Class: Metabolism > Energy metabolism

The biological process of the nitrogen cycle is a complex interplay among different microorganisms catalyzing different reactions, where nitrogen is found in various oxidation states ranging from +5 in nitrate to -3 in ammonia. The core nitrogen cycle involves four reduction pathways and two oxidation pathways. Nitrogen fixation is the process of reducing atmospheric molecular nitrogen to ammonia, a biologically useful reduced form incorporated into amino acids and other vital compounds. The ability of fixing atmospheric nitrogen by the nitrogenase enzyme complex is present in restricted prokaryotes (diazotrophs). The other reduction pathways are assimilatory nitrate reduction and dissimilatory nitrate reduction both for conversion to ammonia, and denitrification. Denitrification is a respiration in which nitrate or nitrite is reduced as a terminal electron acceptor under low oxygen or anoxic conditions, producing gaseous nitrogen compounds (N2, NO and N2O) to the atmosphere. The two oxidation pathways are nitrification and anaerobic ammonium oxidation (anammox). Nitrification is the oxidation of ammonia (NH3) with oxygen into nitrite followed by the oxidation of nitrite into nitrate. The first step is performed by ammonia-oxidizing microorganisms (e.g., Nitrosomonas and Nitrosococcus) and the second step by nitrite-oxidizing microorganisms (e.g., Nitrobacter). Anammox is a biochemical process of oxidizing ammonium (NH4+) into dinitrogen gas (N2) using nitrite as an electron acceptor. It occurs in the anammoxosome, a membrane bound compartment inside the cytoplasm, of anammox bacteria (e.g., Planctomycetes).

Reactions
Nitrogen => Ammonia. 16 ATP + Nitrogen + 8 Reduced ferredoxin + 8 H+ + 16 H2O <=> 16 Orthophosphate + 16 ADP + 8 Oxidized ferredoxin + 2 Ammonia + Hydrogen (R05185, EC 1.18.6.1). Catalysed by nitrogenase molybdenum-iron protein alpha chain: nifD (KHC33_09875); nitrogenase iron protein NifH: cfbC (KHC33_09650), nifH (KHC33_09860); nitrogenase molybdenum-iron protein beta chain: KHC33_09880.
Ammonia => L-Glutamine. ATP + L-Glutamate + Ammonia <=> ADP + Orthophosphate + L-Glutamine (R00253, EC 6.3.1.2). Catalysed by glutamine synthetase: glnA (KHC33_09720).
L-Glutamate <=> Ammonia. L-Glutamate + NADP+ + H2O <=> 2-Oxoglutarate + Ammonia + NADPH + H+ (R00248, EC 1.4.1.13). Catalysed by glutamate synthase (NADPH) small chain: gltA (KHC33_08540).
L-Glutamine => L-Glutamate. 2 L-Glutamate + NADP+ <=> L-Glutamine + 2-Oxoglutarate + NADPH + H+ (R00114, EC 1.4.1.13). Catalysed by glutamate synthase (NADPH) small chain: gltA.
CO2 => HCO3-. HCO3- + H+ <=> CO2 + H2O (R10092, EC 4.2.1.1). Catalysed by carbonic anhydrase: KHC33_05285; carbonic anhydrase: KHC33_10340.
Hydroxylamine => Ammonia. Ammonia + NAD+ + H2O <=> Hydroxylamine + NADH + H+ (R00143, EC 1.7.99.1). Catalysed by hydroxylamine reductase: hcp (KHC33_03010), hcp (KHC33_15365).

Modules complete in this genome
Nitrogen fixation, nitrogen => ammonia (M00175)
